83262.18 (emmamglass/ProbioticsAndWomensHealth): Biosynthesis of type II polyketide products
Organism: Mycobacteroides immunogenum
7 reactions and 7 genes.
The model file names no subsystems; reactions are grouped by the subsystem or pathway that their identifiers have in BiGG, VMH, KEGG or MetaCyc, so a group may be only a fragment of its pathway.
Gene identifiers with a prefix, such as miz:BAB75_04465, appear to be sequence matches in KEGG and can belong to other species.

1. rxn04550 (rxn04550_c), EC 2.4.1.-
   dTDP-beta-D-mycarose + Premithramycin A2' ⇌ Premithramycin A3 + dTDP  (cytosol)
   Genes: ag:CAK50784

2. epsilon-rhodomycin-T acylhydrolase (rxn16178_c)
   epsilon-Rhodomycin T + H2O ⇌ 15-Demethoxy-epsilon-rhodomycin + Methanol + H+  (cytosol)
   Genes: ag:AAA83422

3. aclacinomycin N:oxygen oxidoreductase (rxn16175_c), EC 1.1.3.-, 1.1.3.45
   (1R,2R,4S)-2-ethyl-2,7-dihydroxy-1-(methoxycarbonyl)-6,11-dioxo-4-{[2,3,6-trideoxy-4-O-{2,6-dideoxy-4-O-[(2S,5S,6S)-5-hydroxy-6-methyltetrahydro-2H-pyran-2-yl]-alpha-L-lyxo-hexopyranosyl}-3-(dimethylammonio)-alpha-L-lyxo-hexopyranosyl]oxy}-1,2,3,4,6,11-hexahydrotetracen-5-olate + O2 → (1R,2R,4S)-2-ethyl-2,7-dihydroxy-1-(methoxycarbonyl)-6,11-dioxo-4-{[2,3,6-trideoxy-4-O-{2,6-dideoxy-4-O-[(2R,6S)-6-methyl-5-oxotetrahydro-2H-pyran-2-yl]-alpha-L-lyxo-hexopyranosyl}-3-(dimethylammonio)-alpha-L-lyxo-hexopyranosyl]oxy}-1,2,3,4,6,11-hexahydrotetracen-5-olate + H2O2  (cytosol)
   Genes: ag:ABI15166

4. aclacinomycin A:oxygen oxidoreductase (rxn16176_c), EC 1.3.3.-, 1.3.3.14
   O2 + (1R,2R,4S)-2-ethyl-2,7-dihydroxy-1-(methoxycarbonyl)-6,11-dioxo-4-{[2,3,6-trideoxy-4-O-{2,6-dideoxy-4-O-[(2R,6S)-6-methyl-5-oxotetrahydro-2H-pyran-2-yl]-alpha-L-lyxo-hexopyranosyl}-3-(dimethylammonio)-alpha-L-lyxo-hexopyranosyl]oxy}-1,2,3,4,6,11-hexahydrotetracen-5-olate → (1R,2R,4S)-2-ethyl-2,7-dihydroxy-1-(methoxycarbonyl)-6,11-dioxo-4-{[2,3,6-trideoxy-4-O-{2,6-dideoxy-4-O-[(2R,6S)-6-methyl-5-oxo-5,6-dihydro-2H-pyran-2-yl]-alpha-L-lyxo-hexopyranosyl}-3-(dimethylazaniumyl)-alpha-L-lyxo-hexopyranosyl]oxy}-1,2,3,4,6,11-hexahydrotetracen-5-olate + H2O2  (cytosol)
   Genes: ag:ABI15166

5. R09307 (rxn16156_c)
   (S)-Hemiketal → (S)-4-(3'-acetyl-5'-hydroxy-4'-oxo-1',4'-dihydronapthalen-2'-yl)-3-hydroxybutanoate  (cytosol)
   Genes: miz:BAB75_04465

6. R09308 (rxn16157_c), EC 4.2.1.-
   (S)-Hemiketal → H2O + (S)-DNPA  (cytosol)
   Genes: miz:BAB75_04465

7. rxn04527 (rxn04527_c)
   (S)-DNPA + 2 H+ ⇌ 5-Deoxodihydrokalafungin  (cytosol)
   Genes: sdv:BN159_2506 or sco:SCO5075 or cai:Caci_6496